MapMan bin: Protein biosynthesis > ribosome biogenesis > large ribosomal subunit (LSU) > LSU processome > 60S ribosomal subunit cytoplasmic maturation > elongation-factor-like regulatory GTPase (Efl1)
Species: Oropetium thomaeum
Database: MapMan bin assignment (PLAZA 5.0)
Identifier: 17.1.2.2.3.4
Parent bin: Protein biosynthesis > ribosome biogenesis > large ribosomal subunit (LSU) > LSU processome > 60S ribosomal subunit cytoplasmic maturation

Genes assigned to this bin (1):
- Ot_Chr4_g08305
